Type IV secretion system in Anseongella ginsenosidimutans Gsoil 524

Genome GCF_008033235.1 (Bacteroidota); 2 of 18 orthologous groups present.

- VirD4, Type IV secretion/DNA transfer system ATPase VirD4/TraG/TraD (COG3505): FRZ59_RS15610 (WP_132130789.1, 689 aa), FRZ59_RS18905 (WP_207910363.1, 164 aa)
- TraF, Type IV secretion/DNA transfer system protease TraF (COG4959): FRZ59_RS15350 (WP_132130701.1, 290 aa)
Not found in this genome: VirB1 (COG6031), VirB2 (COG3838), VirB3 (COG3702), VirB4 (COG3451), VirB5 (COG6032), VirB6 (COG3704), VirB7 (COG6033), VirB8 (COG3736), VirB9 (COG3504), VirB10 (COG2948), VirB11 (COG0630), VirD2 (COG3843), VirJ (COG3946), TrbD (COG5268), TrbF (COG3701), TrbL (COG3846)
